Fatty acid activation in Oleispira antarctica RB 8
Subsystem of EMBL GEMs Oleispira antarctica RB 8, a genome-scale metabolic model of Oleispira antarctica RB 8. It holds 3 reactions and 2 genes.
The model file names no subsystems; reactions are grouped by the subsystem or pathway that their identifiers have in BiGG, VMH, KEGG or MetaCyc, so a group may be only a fragment of its pathway.

1. Fatty acid  CoA ligase  hexadecanoate (FACOAL160), EC 6.2.1.3
   ATP + CoA + Hexadecanoate (n-C16:0) => AMP + Palmitoyl-CoA (n-C16:0CoA) + Diphosphate  (cytosol)
   Genes: WP_046007984.1 or WP_046008931.1

2. Fatty acid  CoA ligase  hexadecenoate (FACOAL161)
   ATP + CoA + Hexadecenoate (n-C16:1) => AMP + Hexadecenoyl-CoA (n-C16:1CoA) + Diphosphate  (cytosol)
   Genes: WP_046008931.1

3. Fatty acid  CoA ligase  octadecenoate (FACOAL181)
   ATP + CoA + Octadecenoate (n-C18:1) => AMP + Octadecenoyl-CoA (n-C18:1CoA) + Diphosphate  (cytosol)
   Genes: WP_046008931.1

Genes: WP_046007984.1, WP_046008931.1